Organism: Spirochaeta lutea. Proteins placed by automatic annotation (unreviewed entries).

Sub-pathway: D-xylulose 5-phosphate from L-arabinose (bacterial route)
Step 1 of 3: L-arabinose isomerase (EC 5.3.1.4). Genes: araA (DC28_08250, A0A098R025)
  beta-L-arabinopyranose = L-ribulose [RHEA:14821]

Pathway: L-arabinose degradation via L-ribulose (carbohydrate degradation) in Spirochaeta lutea.
